Regulon: C.cajan_15062 targets
Species: Cajanus cajan
Database: PlantRegMap
Method: promoter motif matches that lie in conserved elements or pass the FunTFBS conservation filter

Targets with a functional binding site (FunTFBS) (3):
C.cajan_01598, C.cajan_12761, C.cajan_18042

Targets with a motif in a conserved element (148):
C.cajan_00427, C.cajan_00518, C.cajan_00928, C.cajan_00982, C.cajan_01372, C.cajan_01463, C.cajan_01858, C.cajan_02508, C.cajan_03163, C.cajan_03477, C.cajan_03550, C.cajan_03641, C.cajan_03979, C.cajan_04308, C.cajan_04414, C.cajan_04479, C.cajan_04546, C.cajan_04811, C.cajan_04886, C.cajan_05060, C.cajan_05266, C.cajan_05461, C.cajan_05557, C.cajan_05584, C.cajan_05775,
C.cajan_06199, C.cajan_06656, C.cajan_06855, C.cajan_07011, C.cajan_07397, C.cajan_08009, C.cajan_08139, C.cajan_08154, C.cajan_08205, C.cajan_08852, C.cajan_09241, C.cajan_09355, C.cajan_09500, C.cajan_09605, C.cajan_09606, C.cajan_09646, C.cajan_09779, C.cajan_09843, C.cajan_10180, C.cajan_10711, C.cajan_10815, C.cajan_11114, C.cajan_11860, C.cajan_11947, C.cajan_12436,
C.cajan_12564, C.cajan_13468, C.cajan_13592, C.cajan_13597, C.cajan_13825, C.cajan_14463, C.cajan_14619, C.cajan_16325, C.cajan_16453, C.cajan_16957, C.cajan_16994, C.cajan_17057, C.cajan_17426, C.cajan_17686, C.cajan_18449, C.cajan_18850, C.cajan_18998, C.cajan_19909, C.cajan_19910, C.cajan_20205, C.cajan_20654, C.cajan_21016, C.cajan_21042, C.cajan_21145, C.cajan_21146,
C.cajan_21528, C.cajan_21536, C.cajan_22945, C.cajan_23157, C.cajan_24058, C.cajan_24062, C.cajan_24480, C.cajan_24729, C.cajan_24783, C.cajan_25426, C.cajan_25475, C.cajan_25555, C.cajan_25609, C.cajan_25881, C.cajan_26004, C.cajan_26021, C.cajan_26034, C.cajan_26164, C.cajan_26285, C.cajan_26475, C.cajan_27338, C.cajan_27604, C.cajan_27777, C.cajan_27792, C.cajan_27855,
C.cajan_27913, C.cajan_27969, C.cajan_28450, C.cajan_28496, C.cajan_29147, C.cajan_29701, C.cajan_30430, C.cajan_30549, C.cajan_30601, C.cajan_31075, C.cajan_31129, C.cajan_31769, C.cajan_32197, C.cajan_32307, C.cajan_32745, C.cajan_32871, C.cajan_32961, C.cajan_32989, C.cajan_33693, C.cajan_34002, C.cajan_34133, C.cajan_34208, C.cajan_34772, C.cajan_35439, C.cajan_35724,
C.cajan_36477, C.cajan_36526, C.cajan_36559, C.cajan_37353, C.cajan_38078, C.cajan_38208, C.cajan_38998, C.cajan_39004, C.cajan_39344, C.cajan_39366, C.cajan_39384, C.cajan_39566, C.cajan_39683, C.cajan_40786, C.cajan_40809, C.cajan_42347, C.cajan_42727, C.cajan_44198, C.cajan_44437, C.cajan_44777, C.cajan_45642, C.cajan_45700, C.cajan_48189
